One subsystem of AGORA2 Bifidobacterium pseudolongum subsp Pseudolongum DSM 20099, a genome-scale metabolic model of Bifidobacterium pseudolongum subsp Pseudolongum DSM 20099, version 2.01: 11 reactions and 11 genes.

reaction | equation | compartment | EC | gene rule | PMID
D-Fructose 1-Phosphate D-Glyceraldehyde-3-Phosphate-Lyase | D-Fructose 1-phosphate <-> Dihydroxyacetone phosphate + D-Glyceraldehyde | cytosol | 4.1.2.13 | g.239965.CDS.1524 | -
Rhamnulose-1-phosphate aldolase | L-Rhamnulose 1-phosphate <-> Dihydroxyacetone phosphate + (S)-lactaldehyde | cytosol | 4.1.2.19 | g.239965.CDS.286 | -
Triokinase | ATP + D-Glyceraldehyde -> ADP + Glyceraldehyde 3-phosphate + H+ | cytosol | 2.7.1.28 | g.239965.CDS.667 | -
Hexokinase (D-Mannose:ATP) | ATP + D-Mannose -> ADP + H+ + D-Mannose 6-phosphate | cytosol | 2.7.1.1, 2.7.1.7 | - | -
Mannose-6-Phosphate Isomerase | D-Mannose 6-phosphate <-> D-Fructose 6-phosphate | cytosol | 5.3.1.8 | g.239965.CDS.150 | -
D-Fructose-6-phosphate D-erythrose-4-phosphate-lyase | D-Fructose 6-phosphate + phosphate -> Acetyl phosphate + D-Erythrose 4-phosphate + H2O | cytosol | 4.1.2.22 | g.239965.CDS.286 | -
Mannose-1-Phosphate Guanylyltransferase (GDP) | GDP + H+ + D-Mannose 1-phosphate -> GDP-alpha-D-mannose(2-) + phosphate | cytosol | 2.7.7.22 | g.239965.CDS.1536 or g.239965.CDS.1536 | -
Alpha-galactosidase (EC 3.2.1.22) | H2O + mannotriose (beta-1,4) <-> D-Galactose + Melibiose | cytosol | 3.2.1.22 | g.239965.CDS.61 or g.239965.CDS.1569 or g.239965.CDS.1529 | -
xylose isomerase | D-glucose <-> D-Fructose | cytosol | 5.3.1.5 | g.239965.CDS.400 or g.239965.CDS.1074 | -
Hexokinase (D-Fructose:ATP) | ATP + D-Fructose -> ADP + D-Fructose 6-phosphate + H+ | cytosol | 2.7.1.1, 2.7.1.4 | g.239965.CDS.146 | -
PMANMi | D-Mannose 1-phosphate -> D-Mannose 6-phosphate | cytosol | - | - | -

Genes: g.239965.CDS.286, g.239965.CDS.1524, g.239965.CDS.146, g.239965.CDS.1536, g.239965.CDS.150, g.239965.CDS.61, g.239965.CDS.1569, g.239965.CDS.1529, g.239965.CDS.667, g.239965.CDS.400, g.239965.CDS.1074

Subsystem: Fructose and mannose metabolism